# glutamate signaling pathway

Organism: Mus musculus
Source: Rat Genome Database Pathway Ontology annotations
Evidence codes: IEA electronic annotation

Glutamate signaling via the ionotropic AMPA or NMDA and several metabotropic receptors plays important roles in the modulation of synaptic plasticity, long term depression or potentiation, and in learning and memory.

Genes annotated directly: IEA from KEGG (127):
Gnai1, Adcy3, Pla2g12a, Gngt2, Gnb3, Pla2g2d, Adcy6, Trpc1, Ppp3r2, Gls, Itpr2, Adcy4, Slc17a6, Shank1, Pla2g10, Grik3, Slc1a3, Itpr3, Grik4, Gls2, Grin2c, Gnai2, Dlgap1, Shank2, Grm4,
Prkacb, Ppp3ca, Grm5, Ppp3cb, Gng13, Pla2g4e, Grik2, Slc38a1, Gnb1, Gria2, Grm1, Adcy5, Prkcb, Gng3, Adcy1, Adcy2, Gnas, Plcb1, Plcb4, Homer1, Pld1, Gnao1, Gng4, Slc1a1, Gnb5,
Dlg4, Slc1a6, Kcnj3, Cacna1a, Plcb3, Adcy9, Adcy7, Prkca, Pla2g12b, Chp2, Gria3, Itpr1, Gng12, Ppp3cc, Gria1, Gng5, Grm2, Homer3, Grk2, Pla2g2c, Slc17a8, Cacna1c, Ppp3r1, Gnb4, Slc1a2,
Gng14, Pla2g1b, Shank3, Gnai3, Mapk1, Gng8, Grm7, Grin1, Gng5-ps, Gnb2, Grm8, Pla2g2f, Pla2g6, Gng2, Gria4, Gng11, Grin2a, Pla2g4d, Gng7, Grin3a, Plcb2, Grik1, Prkaca, Grm3, Pla2g2e,
Slc1a7, Pla2g5, Slc38a3, Slc17a7, Grin3b, Gng5c, Chp1, Pla2g2a, Homer2, Mapk3, Prkx, Grin2b, Pla2g4b, Glul, Grm6, Gnaq, Cacna1d, Grin2d, Pla2g3, Adcy8, Gngt1, Grik5, Pld2, Gng10, Gm3785,
Pla2g4a, Slc38a2

Identifier: PW:0000844
Parent terms: is a excitatory synaptic transmission pathway
